Glyoxylate cycle in Sediminivirga luteola

Class: Carbohydrate metabolism. Proteins placed by automatic annotation (unreviewed entries).

Sub-pathway: (S)-malate from isocitrate
Step 2 of 2: malate synthase (EC 2.3.3.9). Genes: glcB (GCM10011333_08680, A0A8J2XJN9)
  glyoxylate + acetyl-CoA + H2O = (S)-malate + CoA + H(+) [RHEA:18181]
